Chromatin organisation > post-translational histone modification > histone phosphorylation > protein kinase (AURORA)
Magnolia biondii, MapMan bin assignment (PLAZA 5.0)

Identifier: 12.3.5.1
Parent bin: Chromatin organisation > post-translational histone modification > histone phosphorylation

Genes assigned to this bin (3):
- MBI04_g04805_MAGBIO
- MBI04_g06990_MAGBIO
- MBI12_g37713_MAGBIO
